# Multi-process regulation > calcium-dependent signalling > CBL-CIPK calcium sensor and kinase complex > CBL-dependent protein kinase (CIPK)

Organism: Trifolium pratense
Source: MapMan bin assignment (PLAZA 5.0)

Genes assigned to this bin (25):
- TPR.G4954
- TPR.G22477
- TPR.G5296
- TPR.G25286
- TPR.G24691
- TPR.G4448
- TPR.G19163
- TPR.G38915
- TPR.G25758
- TPR.G25729
- TPR.G39185
- TPR.G25762
- TPR.G27342
- TPR.G11312
- TPR.G26487
- TPR.G24971
- TPR.G18495
- TPR.G24410
- TPR.G12667
- TPR.G27794
- TPR.G27340
- TPR.G31227
- TPR.G27051
- TPR.G4367
- TPR.G25282

Identifier: 27.7.6.2
Parent bin: Multi-process regulation > calcium-dependent signalling > CBL-CIPK calcium sensor and kinase complex
